# Chlamydia psittaci BF_amazon_parrot_13

Carbohydrate-active enzymes of this genome, by CAZy family (locus or protein name [GenBank protein]).
Taxonomy ID: 83554
Lineage: cellular organisms; Bacteria; Pseudomonadati; PVC group; Chlamydiota; Chlamydiia; Chlamydiales; Chlamydiaceae; Chlamydia/Chlamydophila group; Chlamydia
Glycoside Hydrolases (GH) in 5 proteins; GlycosylTransferases (GT) in 8 proteins; Carbohydrate Esterases (CE) in 1 proteins; Carbohydrate-Binding Modules (CBM) in 5 proteins

GH77 (1): BFAmazona13_0466 (MalQ) [UZN73337.1]
GH171 (1): BFAmazona13_0994 [UZN73841.1]
GHnc (1): BFAmazona13_0675 [UZN73536.1]
GT5 (1): BFAmazona13_0828 [UZN73682.1]
GT19 (1): BFAmazona13_0801 (LpxB) [UZN73656.1]
GT28 (1): BFAmazona13_0868 (MurG) (fragment) [UZN73722.1]
GT30 (1): BFAmazona13_0619 [UZN73482.1]
GT35 (1): BFAmazona13_0485 [UZN73356.1]
GT44 (1): BFAmazona13_0575 [UZN73442.1]
GT119 (2): BFAmazona13_0869 (RodA) [UZN73723.1]; BFAmazona13_0909 (RoD) [UZN73758.1]
CE11 (1): BFAmazona13_0095 (LpxC) [UZN72976.1]
CBM48+GH13 (1): BFAmazona13_0417 [UZN73289.1]
CBM50 (2): BFAmazona13_0989 [UZN73837.1]; BFAmazona13_0158 [UZN73037.1]
CBM50+CBM50 (1): BFAmazona13_0870 [UZN73724.1]
CBMnc+GH13 (1): BFAmazona13_0281 (GlgB) [UZN73155.1]